dihydropyrimidine dehydrogenase deficiency pathway
Chinchilla lanigera, Rat Genome Database Pathway Ontology annotations

An autosomal recessive disorder resulting from alterations in pyrimidine degradation pathway due to mutations in dihydropyrimidine gene (DPYD). DPYD catalyzes the initial and rate-limiting step in pyrimidine bases (uracil and thymine) catabolism.

Identifier: PW:0002210
Parent terms: is a inborn error of purine-pyrimidine metabolism pathway
Evidence codes: ISO sequence orthology

Genes annotated directly: ISO from SMPDB (26):
- Alas1 (5'-aminolevulinate synthase 1)
- Maoa (amine oxidase [flavin-containing] A)
- Sars1 (seryl-tRNA synthetase 1)
- Gldc (glycine decarboxylase)
- Gnmt (glycine N-methyltransferase)
- Shmt2 (serine hydroxymethyltransferase 2)
- Gamt (guanidinoacetate N-methyltransferase)
- Agxt (alanine--glyoxylate and serine--pyruvate aminotransferase)
- Dmgdh (dimethylglycine dehydrogenase)
- Psph (phosphoserine phosphatase)
- Sardh (sarcosine dehydrogenase)
- Dld (dihydrolipoamide dehydrogenase)
- Bhmt (betaine--homocysteine S-methyltransferase)
- Gars1 (glycyl-tRNA synthetase 1)
- Glyctk (glycerate kinase)
- Psat1 (phosphoserine aminotransferase 1)
- Shmt1 (serine hydroxymethyltransferase 1)
- Amt (aminomethyltransferase)
- Aldh2 (aldehyde dehydrogenase 2 family member)
- Cbs (cystathionine beta-synthase)
- Gatm (glycine amidinotransferase)
- Phgdh (phosphoglycerate dehydrogenase)
- Sds (serine dehydratase)
- Cth (cystathionine gamma-lyase)
- Srr (serine racemase)
- Gcat (glycine C-acetyltransferase)
